Organism: Actinopolyspora biskrensis. Proteins placed by automatic annotation (unreviewed entries).

Member: D-alanine--D-alanine ligase (EC 6.3.2.4). Genes: ddl (FHR84_004424, A0A852Z4G1), ddl (FHR84_004165, A0A852ZDK5)
  2 D-alanine + ATP = D-alanyl-D-alanine + ADP + phosphate + H(+) [RHEA:11224]
Member: UDP-N-acetylmuramate dehydrogenase (EC 1.3.1.98). Genes: murB (FHR84_002047, A0A852YYC0)
  UDP-N-acetyl-alpha-D-muramate + NADP(+) = UDP-N-acetyl-3-O-(1-carboxyvinyl)-alpha-D-glucosamine + NADPH + H(+) [RHEA:12248]
Member: glutamate racemase (EC 5.1.1.3). Genes: murI (FHR84_003288, A0A852Z2E9)
  L-glutamate = D-glutamate [RHEA:12813]
Member: UDP-N-acetylmuramoyl-L-alanine--D-glutamate ligase (EC 6.3.2.9). Genes: murD (FHR84_001345, A0A852Z756)
  UDP-N-acetyl-alpha-D-muramoyl-L-alanine + D-glutamate + ATP = UDP-N-acetyl-alpha-D-muramoyl-L-alanyl-D-glutamate + ADP + phosphate + H(+) [RHEA:16429]
Member: UDP-N-acetylglucosamine 1-carboxyvinyltransferase (EC 2.5.1.7). Genes: murA (FHR84_002919, A0A852YY88)
  phosphoenolpyruvate + UDP-N-acetyl-alpha-D-glucosamine = UDP-N-acetyl-3-O-(1-carboxyvinyl)-alpha-D-glucosamine + phosphate [RHEA:18681]
Member: UDP-N-acetylmuramate--L-alanine ligase (EC 6.3.2.8). Genes: murC (FHR84_001348, A0A852Z314)
  UDP-N-acetyl-alpha-D-muramate + L-alanine + ATP = UDP-N-acetyl-alpha-D-muramoyl-L-alanine + ADP + phosphate + H(+) [RHEA:23372]
Member: UDP-N-acetylmuramoyl-L-alanyl-D-glutamate--2,6-diaminopimelate ligase (EC 6.3.2.13). Genes: murE (FHR84_001342, A0A852YVC8)
  UDP-N-acetyl-alpha-D-muramoyl-L-alanyl-D-glutamate + meso-2,6-diaminopimelate + ATP = UDP-N-acetyl-alpha-D-muramoyl-L-alanyl-gamma-D-glutamyl-meso-2,6-diaminopimelate + ADP + phosphate + H(+) [RHEA:23676]
Member: UDP-N-acetylmuramoyl-tripeptide--D-alanyl-D-alanine ligase (EC 6.3.2.10). Genes: murF (FHR84_001343, A0A852YTJ3)
  D-alanyl-D-alanine + UDP-N-acetyl-alpha-D-muramoyl-L-alanyl-gamma-D-glutamyl-meso-2,6-diaminopimelate + ATP = UDP-N-acetyl-alpha-D-muramoyl-L-alanyl-gamma-D-glutamyl-meso-2,6-diaminopimeloyl-D-alanyl-D-alanine + ADP + phosphate + H(+) [RHEA:28374]
Member: phospho-N-acetylmuramoyl-pentapeptide-transferase (EC 2.7.8.13). Genes: mraY (FHR84_001344, A0A852YWC0)
  UDP-N-acetyl-alpha-D-muramoyl-L-alanyl-gamma-D-glutamyl-meso-2,6-diaminopimeloyl-D-alanyl-D-alanine + di-trans,octa-cis-undecaprenyl phosphate = di-trans,octa-cis-undecaprenyl diphospho-N-acetyl-alpha-D-muramoyl-L-alanyl-D-glutamyl-meso-2,6-diaminopimeloyl-D-alanyl-D-alanine + UMP [RHEA:28386]
Member: undecaprenyldiphospho-muramoylpentapeptide beta-N-acetylglucosaminyltransferase (EC 2.4.1.227). Genes: murG (FHR84_001347, A0A852YYG3)
  di-trans,octa-cis-undecaprenyl diphospho-N-acetyl-alpha-D-muramoyl-L-alanyl-D-glutamyl-meso-2,6-diaminopimeloyl-D-alanyl-D-alanine + UDP-N-acetyl-alpha-D-glucosamine = di-trans,octa-cis-undecaprenyl diphospho-[N-acetyl-alpha-D-glucosaminyl-(1->4)]-N-acetyl-alpha-D-muramoyl-L-alanyl-D-glutamyl-meso-2,6-diaminopimeloyl-D-alanyl-D-alanine + UDP + H(+) [RHEA:31227]
Member: lipid II isoglutaminyl synthase (glutamine-hydrolyzing) (EC 6.3.5.13); glutaminase (EC 3.5.1.2). Genes: gatD (FHR84_003928, A0A852Z3H8)
  beta-D-GlcNAc-(1->4)-Mur2Ac(oyl-L-Ala-gamma-D-Glu-L-Lys-D-Ala-D-Ala)-di-trans,octa-cis-undecaprenyl diphosphate + L-glutamine + ATP + H2O = beta-D-GlcNAc-(1->4)-Mur2Ac(oyl-L-Ala-D-isoglutaminyl-L-Lys-D-Ala-D-Ala)-di-trans,octa-cis-undecaprenyl diphosphate + L-glutamate + ADP + phosphate + H(+) [RHEA:57928]
  L-glutamine + H2O = L-glutamate + NH4(+) [RHEA:15889]
Member: lipid II isoglutaminyl synthase (glutamine-hydrolyzing) (EC 6.3.5.13). Genes: murT (FHR84_003927, A0A852Z181)
  beta-D-GlcNAc-(1->4)-Mur2Ac(oyl-L-Ala-gamma-D-Glu-L-Lys-D-Ala-D-Ala)-di-trans,octa-cis-undecaprenyl diphosphate + L-glutamine + ATP + H2O = beta-D-GlcNAc-(1->4)-Mur2Ac(oyl-L-Ala-D-isoglutaminyl-L-Lys-D-Ala-D-Ala)-di-trans,octa-cis-undecaprenyl diphosphate + L-glutamate + ADP + phosphate + H(+) [RHEA:57928]
  beta-D-GlcNAc-(1->4)-Mur2Ac(oyl-L-Ala-gamma-D-O-P-Glu-L-Lys-D-Ala-D-Ala)-di-trans,octa-cis-undecaprenyl diphosphate + NH4(+) = beta-D-GlcNAc-(1->4)-Mur2Ac(oyl-L-Ala-D-isoglutaminyl-L-Lys-D-Ala-D-Ala)-di-trans,octa-cis-undecaprenyl diphosphate + phosphate + H(+) [RHEA:57932]
  beta-D-GlcNAc-(1->4)-Mur2Ac(oyl-L-Ala-gamma-D-Glu-L-Lys-D-Ala-D-Ala)-di-trans,octa-cis-undecaprenyl diphosphate + ATP = beta-D-GlcNAc-(1->4)-Mur2Ac(oyl-L-Ala-gamma-D-O-P-Glu-L-Lys-D-Ala-D-Ala)-di-trans,octa-cis-undecaprenyl diphosphate + ADP [RHEA:59488]
Other members. Genes: FHR84_002044 (A0A852YYW6), FHR84_003766 (A0A852Z3T2), FHR84_004464 (A0A852Z4K1)

Pathway: peptidoglycan biosynthesis (cell wall biogenesis) in Actinopolyspora biskrensis.
